MapMan bin: Solute transport > carrier-mediated transport > MOP superfamily > MATE family > metabolite transporter (DTX)
Species: Setaria italica
Database: MapMan bin assignment (PLAZA 5.0)
Identifier: 24.2.4.1.1
Parent bin: Solute transport > carrier-mediated transport > MOP superfamily > MATE family

Genes assigned to this bin (61):
Seita.1G131000 Seita.1G131100 Seita.1G131200 Seita.1G131500 Seita.1G270500 Seita.1G370600 Seita.1G370700 Seita.2G001400 Seita.2G238600 Seita.2G238700 Seita.2G238800 Seita.2G324100 Seita.2G332000 Seita.2G332200 Seita.3G154400 Seita.3G392400 Seita.4G145400 Seita.4G145800 Seita.4G183800 Seita.4G273500 Seita.5G038500 Seita.5G047700 Seita.5G048000 Seita.5G156500 Seita.5G274000
Seita.5G274100 Seita.5G330500 Seita.5G333100 Seita.5G333300 Seita.5G333400 Seita.6G173800 Seita.6G186100 Seita.6G186200 Seita.6G235400 Seita.6G240900 Seita.6G252800 Seita.7G043900 Seita.7G064100 Seita.7G064200 Seita.7G204900 Seita.7G308000 Seita.8G006000 Seita.8G203400 Seita.8G211400 Seita.9G003100 Seita.9G018900 Seita.9G071700 Seita.9G164600 Seita.9G183000 Seita.9G183100
Seita.9G183300 Seita.9G183400 Seita.9G275000 Seita.9G275500 Seita.9G275600 Seita.9G293700 Seita.9G348500 Seita.9G481000 Seita.9G511900 Seita.9G512000 Seita.J028900
